Organism: Davidia involucrata
Source: MapMan bin assignment (PLAZA 5.0)

Genes assigned to this bin (1):
- Dinv30099

MapMan bin: Amino acid metabolism > biosynthesis > glutamate family > histidine > histidinol-phosphate aminotransferase
Identifier: 4.1.1.2.7
Parent bin: Amino acid metabolism > biosynthesis > glutamate family > histidine
